L-proline degradation into L-glutamate in Chrysolophus pictus

Class: Amino-acid degradation. Proteins placed by automatic annotation (unreviewed entries).

Sub-pathway: L-glutamate from L-proline
Step 2 of 2: L-glutamate gamma-semialdehyde dehydrogenase (EC 1.2.1.88). Genes: ENSCPIG00010011270.1 (A0A8C3LRE4)
  L-glutamate 5-semialdehyde + NAD(+) + H2O = L-glutamate + NADH + 2 H(+) [RHEA:30235]
